L-threonine biosynthesis in Colletotrichum fioriniae PJ7

Class: Amino-acid biosynthesis. Proteins placed by automatic annotation (unreviewed entries).

Sub-pathway: L-threonine from L-aspartate
Step 2 of 5: aspartate-semialdehyde dehydrogenase (EC 1.2.1.11). Genes: CFIO01_09398 (A0A010SD21)
  L-aspartate 4-semialdehyde + phosphate + NADP(+) = 4-phospho-L-aspartate + NADPH + H(+) [RHEA:24284]
Step 3 of 5: homoserine dehydrogenase (EC 1.1.1.3). Genes: CFIO01_10910 (A0A010S558)
  L-homoserine + NADP(+) = L-aspartate 4-semialdehyde + NADPH + H(+) [RHEA:15761]
Step 4 of 5: homoserine kinase (EC 2.7.1.39). Genes: CFIO01_11509 (A0A010RQE0)
  L-homoserine + ATP = O-phospho-L-homoserine + ADP + H(+) [RHEA:13985]
Step 5 of 5: threonine synthase (EC 4.2.3.1). Genes: CFIO01_12725 (A0A010Q9S2)
  O-phospho-L-homoserine + H2O = L-threonine + phosphate [RHEA:10840]
